Organism: Dehalogenimonas formicexedens. Proteins placed by automatic annotation (unreviewed entries).

Other members. Genes: lspA (Dform_00169, A0A1P8F5A7)

Pathway: lipoprotein biosynthesis (signal peptide cleavage) (protein modification) in Dehalogenimonas formicexedens.
